# Peroxisome - Dictyostelium discoideum (cellular slime mold)
KEGG pathway ddi04146
Organism: Dictyostelium discoideum (cellular slime mold) (Eukaryotes > Protists > Amoebozoa > Dictyostelia)
Derived from the reference map by orthology, which does not show that the pathway is active here.
Class: Cellular Processes > Transport and catabolism

Peroxisomes are essential organelles that play a key role in redox signalling and lipid homeostasis. They contribute to many crucial metabolic processes such as fatty acid oxidation, biosynthesis of ether lipids and free radical detoxification. The biogenesis of peroxisomes starts with the early peroxins PEX3, PEX16 and PEX19 and proceeds via several steps. The import of membrane proteins into peroxisomes needs PEX19 for recognition, targeting and insertion via docking at PEX3. Matrix proteins in the cytosol are recognized by peroxisomal targeting signals (PTS) and transported to the docking complex at the peroxisomal membrane. Peroxisomes' deficiencies lead to severe and often fatal inherited peroxisomal disorders (PD). PDs are usually classified in two groups. The first group is disorders of peroxisome biogenesis which include Zellweger syndrome, and the second group is single peroxisomal enzyme deficiencies.

Interactions and regulation (reference wiring, genes placed by orthology)
  pex1 is linked to pex6 (relation type not given).
  pex7 is linked to pex5 (relation type not given).

Genes
  pex16 (DDB_G0277113): peroxin 16 [K13335]
  pex3 (DDB_G0281213): peroxin 3 [K13336]
  pex19 (DDB_G0274873): peroxin 19 [K13337]
  abcD2 (DDB_G0293194): ABC transporter [K05677; EC 7.6.2.4]
  family: protein [K05677, K05678; EC 7.6.2.4, 7.6.2.8]
  (ALD),: member 3 [EC:7.6.2.4]
  pex1 (DDB_G0289867): peroxin 1 [K13338; EC 3.6.4.-]
  pex6 (DDB_G0292788): AAA ATPase domain-containing protein [K13339; EC 3.6.4.-]
  pex7 (DDB_G0279801): WD40 repeat-containing protein [K13341]
  pex5 (DDB_G0286033): peroxin 5 [K13342]
  pex13 (DDB_G0292870): SH3 domain-containing protein [K13344]
  pex12 (DDB_G0285523): RING zinc finger-containing protein [K13345]
  pex10 (DDB_G0282693): RING zinc finger-containing protein [K13346; EC 2.3.2.27]
  pex2 (DDB_G0272234): RING zinc finger-containing protein [K06664; EC 2.3.2.27, 2.3.2.36]
  DDB_G0290631: pmp22 family protein [K13347]
  DDB_G0290223: pmp22 family protein [K13347]
  DDB_G0277335: pmp22 family protein [K13348]
  DDB_G0278529: pmp22 family protein [K13348]
  DDB_G0268564: transmembrane protein [K13350]
  mcfQ (DDB_G0272346): mitochondrial substrate carrier family protein [K13354]
  DDB_G0292402: hypothetical protein [K12261; EC 4.1.2.63]
  DDB_G0278961: hypothetical protein [K00477; EC 1.14.11.18]
  DDB_G0289993: acyl-CoA oxidase [K00232; EC 1.3.3.6]
  DDB_G0270990: hypothetical protein [K00232; EC 1.3.3.6]
  DDB_G0286669: acyl-CoA oxidase [K00232; EC 1.3.3.6]
  DDB_G0288735: hypothetical protein [K00232; EC 1.3.3.6]
  DDB_G0274339: 3-ketoacyl-CoA thiolase [K07513; EC 2.3.1.16]
  ech1 (DDB_G0282261): Delta-Delta-dienoyl-CoA isomerase [K12663; EC 5.3.3.21]
  abcD3 (DDB_G0279919): ABC transporter [K05678; EC 7.6.2.8]
  fcsA (DDB_G0269242): fatty acyl-CoA synthetase [K01897; EC 6.2.1.3]
  fcsB (DDB_G0269474): fatty acyl-CoA synthetase [K01897; EC 6.2.1.3]
  DDB_G0290089: hypothetical protein [K01578; EC 4.1.1.9]
  DDB_G0289081: hypothetical protein [K00649; EC 2.3.1.42]
  agps (DDB_G0286183): alkyl-dihydroxyacetonephosphate synthase [K00803; EC 2.5.1.26]
  mvk (DDB_G0272018): mevalonate kinase [K00869; EC 2.7.1.36]
  agxt (DDB_G0289923): alanine-glyoxylate aminotransferase [K00830; EC 2.6.1.44, 2.6.1.45, 2.6.1.51]
  ddo-2 (DDB_G0273291): D-amino-acid:oxygen oxidoreductase [K00273; EC 1.4.3.3]
  ddo-1 (DDB_G0273783): D-amino-acid:oxygen oxidoreductase [K00273; EC 1.4.3.3]
  idhC (DDB_G0272208): isocitrate dehydrogenase (NADP+) [K00031; EC 1.1.1.42]
  idhM (DDB_G0272210): isocitrate dehydrogenase (NADP+) [K00031; EC 1.1.1.42]
  hmgL (DDB_G0283813): hydroxymethylglutaryl-CoA lyase [K01640; EC 4.1.3.4]
  hao (DDB_G0291814): hydroxyacid oxidase [K11517; EC 1.1.3.15]
  catA (DDB_G0274595): hypothetical protein [K03781; EC 1.11.1.6]
  catB (DDB_G0269108): hypothetical protein [K03781; EC 1.11.1.6]
  sodE (DDB_G0290343): superoxide dismutase [K04565; EC 1.15.1.1]
  sodF (DDB_G0281461): superoxide dismutase [K04565; EC 1.15.1.1]
  sodD (DDB_G0281493): superoxide dismutase [K04565; EC 1.15.1.1]
  sodA (DDB_G0267420): superoxide dismutase [K04565; EC 1.15.1.1]
  sodC (DDB_G0282993): superoxide dismutase [K04565; EC 1.15.1.1]
  sodB (DDB_G0283021): superoxide dismutase [K04565; EC 1.15.1.1]
  sod2 (DDB_G0271106): superoxide dismutase [K04564; EC 1.15.1.1]
  xdh (DDB_G0291047): xanthine dehydrogenase [K00106; EC 1.17.1.4, 1.17.3.2]
